Oxidative Phosphorylation in Gilvimarinus agarilyticus JEA5
Subsystem of EMBL GEMs Gilvimarinus agarilyticus JEA5, a genome-scale metabolic model of Gilvimarinus agarilyticus JEA5. It holds 20 reactions and 40 genes.
The model file names no subsystems; reactions are grouped by the subsystem or pathway that their identifiers have in BiGG, VMH, KEGG or MetaCyc, so a group may be only a fragment of its pathway.

1. ATP synthase (four protons for one ATP) (periplasm), EC 3.6.3.14
   ADP [cytosol] + Phosphate [cytosol] + 4 H+ [periplasm] → ATP [cytosol] + 3 H+ [cytosol] + H2O [cytosol]
   Genes: WP_020208604.1 and WP_041521935.1 and WP_041521936.1 and WP_041521937.1 and WP_041521938.1 and WP_041521939.1 and WP_041521940.1 and WP_041521941.1

2. Cytochrome c oxidase, synechocystis (2 protons)
   4 H+ [cytosol] + 0.5 O2 [periplasm] + 2 Ferrocytochrome c6 [periplasm] → 2 H+ [periplasm] + H2O [periplasm] + 2 Ferricytochrome c6 [periplasm]

3. Cytochrome oxidase bd (ubiquinol-8: 2 protons) (periplasm)
   2 H+ [cytosol] + 0.5 O2 [cytosol] + Ubiquinol-8 [cytosol] → H2O [cytosol] + Ubiquinone-8 [cytosol] + 2 H+ [periplasm]
   Genes: WP_041523064.1 and WP_041523065.1

4. Glycerol-3-phosphate dehydrogenase (ubiquinone-8)
   Glycerol 3-phosphate + Ubiquinone-8 → Dihydroxyacetone phosphate + Ubiquinol-8  (cytosol)
   Genes: WP_041522548.1

5. Glucose dehydrogenase (ubiquinone-8 as acceptor) (periplasm)
   Ubiquinone-8 [cytosol] + D-Glucose [periplasm] + H2O [periplasm] → Ubiquinol-8 [cytosol] + D-Gluconate [periplasm] + H+ [periplasm]
   Genes: WP_041521607.1

6. NADH dehydrogenase (ubiquinone-8 )
   H+ + NADH + Ubiquinone-8 → NAD+ + Ubiquinol-8  (cytosol)
   Genes: WP_041522415.1

7. NADH dehydrogenase (demethylmenaquinone-8 & 0 protons)
   2-Demethylmenaquinone 8 + H+ + NADH → 2-Demethylmenaquinol 8 + NAD+  (cytosol)
   Genes: WP_041522415.1

8. NADPH Quinone Reductase (Ubiquinone-8)
   H+ + NADPH + Ubiquinone-8 → NADP+ + Ubiquinol-8  (cytosol)
   Genes: WP_041524032.1

9. NAD transhydrogenase, EC 1.6.1.3
   NAD+ + NADPH → NADH + NADP+  (cytosol)
   Genes: WP_041523452.1 or (WP_041522367.1 and WP_041522369.1)

10. Nitrite Reductase (NADH), EC 1.7.1.4
   5 H+ + 3 NADH + Nitrite → 2 H2O + 3 NAD+ + Ammonium  (cytosol)
   Genes: WP_041521825.1 and WP_052480799.1

11. QRr
   H+ + NADPH + Ubiquinone → NADP+ + Ubiquinol  (cytosol)
   Genes: WP_041522568.1

12. Succinate dehydrogenase (irreversible)
   Ubiquinone-8 + Succinate → Fumarate + Ubiquinol-8  (cytosol)
   Genes: WP_041523048.1 and WP_041523049.1 and WP_041523050.1 and WP_041523051.1

13. NAD(P) transhydrogenase, EC 1.6.1.1
   NADH [cytosol] + NADP+ [cytosol] + 2 H+ [extracellular space] → 2 H+ [cytosol] + NAD+ [cytosol] + NADPH [cytosol]
   Genes: WP_041522367.1 and WP_041522369.1

14. NAD(P) transhydrogenase (periplasm), EC 1.6.1.1
   NADH [cytosol] + NADP+ [cytosol] + 2 H+ [periplasm] → 2 H+ [cytosol] + NAD+ [cytosol] + NADPH [cytosol]
   Genes: WP_041522367.1 and WP_041522369.1

15. Thioredoxin reductase (NADPH), EC 1.8.1.9
   H+ + NADPH + Oxidized thioredoxin → NADP+ + Reduced thioredoxin  (cytosol)
   Genes: WP_041521662.1 or WP_041521908.1 or WP_041521968.1 or WP_041522037.1 or WP_041523036.1 or WP_041523226.1 or (WP_041522153.1 and WP_041523036.1) or (WP_041523036.1 and WP_041523226.1)

16. CYO1a
   2 H+ [cytosol] + 2 Ferricytochrome c [cytosol] + Ubiquinol [cytosol] → 2 H+ [extracellular space] + 2 Ferrocytochrome c C42H53FeN8O6S2 [cytosol] + Ubiquinone [cytosol]

17. CYO1b
   0.5 O2 + 2 Ferrocytochrome c C42H53FeN8O6S2 → H2O + 2 Ferricytochrome c  (cytosol)
   Genes: (WP_041521994.1 and WP_041521995.1 and WP_041521996.1 and WP_052480836.1) or (WP_041522858.1 and WP_041522859.1 and WP_041522860.1 and WP_041524600.1)

18. NADH dehydrogenase (menaquinone-8 & 0 protons)
   H+ + Menaquinone 8 + NADH → Menaquinol 8 + NAD+  (cytosol)
   Genes: WP_041522415.1 or WP_041523067.1

19. Tetrathionate Dehydrogenase menaquinone 8  periplasm
   Menaquinol 8 [cytosol] + Tetrathionate [periplasm] → Menaquinone 8 [cytosol] + 2 H+ [periplasm] + 2 Thiosulfate [periplasm]

20. NADPH Quinone Reductase (Menaquinone-8)
   H+ + Menaquinone 8 + NADPH → Menaquinol 8 + NADP+  (cytosol)
   Genes: WP_041523067.1

Genes: WP_020208604.1, WP_041521935.1, WP_041521936.1, WP_041521937.1, WP_041521938.1, WP_041521939.1, WP_041521940.1, WP_041521941.1, WP_041521994.1, WP_041521995.1, WP_041521996.1, WP_052480836.1, WP_041522858.1, WP_041522859.1, WP_041522860.1, WP_041524600.1, WP_041523064.1, WP_041523065.1, WP_041522548.1, WP_041521607.1, WP_041522415.1, WP_041523067.1, WP_041524032.1, WP_041523452.1, WP_041522367.1, WP_041522369.1, WP_041521825.1, WP_052480799.1, WP_041522568.1, WP_041523048.1, WP_041523049.1, WP_041523050.1, WP_041523051.1, WP_041521662.1, WP_041521908.1, WP_041521968.1, WP_041522037.1, WP_041523036.1, WP_041523226.1, WP_041522153.1